Organism: Olea europaea var. sylvestris

Inferred computationally, by protein orthology, from the curated rice pathway; names of forms and residue numbers follow that pathway's proteins.

Steps (the source gives no order; links and order are inferred where one step's product is used by another):

Step 1. Auxin efflux transport (plasma membrane)
Reaction: IAA(-) [cytosol] -> IAA(-) [periplasmic space]
Enzyme or catalyst: (PIN) Auxin efflux transporter [plasma membrane], auxin efflux transmembrane transporter activity
Where:
  IAA(-) = indole-3-acetate
  (PIN) Auxin efflux transporter = any of Homologues of OS11G0122800, Homologues of PIN1d, Homologues of PIN2, Homologues of PIN5b, Homologues of PIN5c, OE9A113148
  Homologues of OS11G0122800 = any of OE9A052127, OE9A029376, OE9A086522, OE9A062743, OE9A015595, OE9A089248
  Homologues of PIN1d = any of OE9A046725, OE9A056306, OE9A036288
  Homologues of PIN2 = any of OE9A029229, OE9A080671
  Homologues of PIN5b = any of OE9A052127, OE9A029376, OE9A086522, OE9A078756, OE9A062743, OE9A015595, OE9A089248
  Homologues of PIN5c = any of OE9A015595, OE9A029376, OE9A086522
Leads to: step 2

Step 2. Auxin influx transport (plasma membrane)
Reaction: IAA(-) [periplasmic space] -> IAA(-) [cytosol]
Enzyme or catalyst: Homologues of YSL15 [plasma membrane], iron-nicotianamine transmembrane transporter activity
Where:
  Homologues of YSL15 = any of OE9A047560, OE9A010220, OE9A097669, OE9A080640, OE9A051952
Leads to: step 1

Members (18): OE9A010220, OE9A015595, OE9A029229, OE9A029376, OE9A036288, OE9A046725, OE9A047560, OE9A051952, OE9A052127, OE9A056306, OE9A062743, OE9A078756, OE9A080640, OE9A080671, OE9A086522, OE9A089248, OE9A097669, OE9A113148

Pathway: Polar auxin transport
Plant Reactome R-OES-8858053; GO: auxin polar transport (GO:0009926)

Parent pathway: Auxin transport; Root gravitropism